Pathway: Nucleotide excision repair - Candidatus Electronema aureum
KEGG pathway eaq03420
Organism: Candidatus Electronema aureum (Prokaryotes > Bacteria > Thermodesulfobacteriota > Electronema)
Projected from a reference pathway through KEGG orthologs, so not all of it need apply to this organism.
Only part of this genome's gene assignments is listed here.
Class: Genetic Information Processing > Replication and repair

[Genes]
ligA (LDFHOB_13410): DNA ligase (NAD+) [K01972; EC 6.5.1.2]
polA (LDFHOB_13635): DNA polymerase I [K02335; EC 2.7.7.7]
mfd (LDFHOB_03695): transcription-repair coupling factor (superfamily II helicase) [K03723; EC 5.6.2.4]
